Pathway: Fructose and mannose metabolism - Tichowtungia aerotolerans
KEGG pathway taer00051
Organism: Tichowtungia aerotolerans (Prokaryotes > Bacteria > Kiritimatiellota > Tichowtungia)
Genes are placed on KEGG's reference pathway by orthology. The organism may not use every step.
Class: Metabolism > Carbohydrate metabolism

[GDP-Man biosynthesis, Man => GDP-Man (module M01015, complete in this genome)]
1. D-Mannose => D-Mannose 6-phosphate. ATP + D-Mannose <=> ADP + D-Mannose 6-phosphate (R01326, EC 2.7.1.1). Catalysed by hexokinase: GT409_08495.
2. D-Mannose 6-phosphate <=> D-Mannose 1-phosphate (R01818, EC 5.4.2.8). Catalysed by phosphomannomutase: GT409_05350, GT409_11550.
3. D-Mannose 1-phosphate => GDP-mannose. GTP + D-Mannose 1-phosphate <=> Diphosphate + GDP-mannose (R00885, EC 2.7.7.13). Catalysed by mannose-1-phosphate guanylyltransferase: GT409_00445.

[GDP-L-Fuc biosynthesis, GDP-Man => GDP-L-Fuc (module M01016, complete in this genome)]
1. GDP-mannose => GDP-4-dehydro-6-deoxy-D-mannose. GDP-mannose <=> GDP-4-dehydro-6-deoxy-D-mannose + H2O (R00888, EC 4.2.1.47). Catalysed by GDPmannose 4,6-dehydratase: gmd (GT409_12220).
2. GDP-4-dehydro-6-deoxy-D-mannose => GDP-L-fucose. GDP-L-fucose + NADP+ <=> GDP-4-dehydro-6-deoxy-D-mannose + NADPH + H+ (R05692, EC 1.1.1.271). Catalysed by GDP-L-fucose synthase: GT409_12230.

[Further reactions]
D-Fructose 6-phosphate <=> D-Mannose 6-phosphate. D-Mannose 6-phosphate <=> D-Fructose 6-phosphate (R00772, EC 5.3.1.8). Catalysed by mannose-6-phosphate isomerase: GT409_00135.
D-Fructose => D-Fructose 6-phosphate. ATP + D-Fructose <=> ADP + D-Fructose 6-phosphate (R00760, EC 2.7.1.1, 2.7.1.4). Catalysed by hexokinase: GT409_08495; fructokinase: GT409_01095.
D-Fructose 6-phosphate => D-Fructose 1,6-bisphosphate. ATP + D-Fructose 6-phosphate <=> ADP + D-Fructose 1,6-bisphosphate (R00756, EC 2.7.1.11). Catalysed by 6-phosphofructokinase 1: GT409_06995.
D-Fructose 6-phosphate <=> D-Fructose 1,6-bisphosphate. Diphosphate + D-Fructose 6-phosphate <=> Orthophosphate + D-Fructose 1,6-bisphosphate (R00764, EC 2.7.1.90). Catalysed by diphosphate-dependent phosphofructokinase: GT409_13605.
D-Fructose 1,6-bisphosphate <=> D-Glyceraldehyde 3-phosphate. D-Fructose 1,6-bisphosphate <=> Glycerone phosphate + D-Glyceraldehyde 3-phosphate (R01068, EC 4.1.2.13). Catalysed by fructose-bisphosphate aldolase, class II: fbaA (GT409_05620).
D-Glyceraldehyde 3-phosphate <=> Glycerone phosphate (R01015, EC 5.3.1.1). Catalysed by triosephosphate isomerase (TIM): GT409_05270.
D-Fructose 1-phosphate <=> Glycerone phosphate + D-Glyceraldehyde (R02568, EC 4.1.2.13). Catalysed by fructose-bisphosphate aldolase, class II: fbaA.
L-Rhamnose <=> L-Rhamnulose (R02437, EC 5.3.1.14). Catalysed by L-rhamnose isomerase: GT409_15090.
L-Rhamnulose => L-Rhamnulose 1-phosphate. ATP + L-Rhamnulose <=> ADP + L-Rhamnulose 1-phosphate (R03014, EC 2.7.1.5). Catalysed by rhamnulokinase: GT409_01340.
Sorbitol 6-phosphate <=> Sorbose 1-phosphate. Sorbitol 6-phosphate + NADP+ <=> Sorbose 1-phosphate + NADPH + H+ (R03234, EC 1.1.1.-). Catalysed by L-sorbose 1-phosphate reductase: GT409_11025.
Sorbitol 6-phosphate <=> D-Fructose 6-phosphate. Sorbitol 6-phosphate + NAD+ <=> D-Fructose 6-phosphate + NADH + H+ (R07133, EC 1.1.1.140). Catalysed by sorbitol-6-phosphate 2-dehydrogenase: GT409_11020.
L-Fucose <=> L-Fuculose (R03163, EC 5.3.1.25, 5.3.1.3). Catalysed by L-fucose/D-arabinose isomerase: GT409_08110, GT409_08215.
L-Fuculose 1-phosphate => (S)-Lactaldehyde + Glycerone phosphate. L-Fuculose 1-phosphate <=> Glycerone phosphate + (S)-Lactaldehyde (R02262, EC 4.1.2.17). Catalysed by L-fuculose-phosphate aldolase: GT409_15055.
alpha-L-Fucopyranose <=> beta-L-Fucopyranose (R10764, EC 5.1.3.29). Catalysed by L-fucose mutarotase: fucU (GT409_05595), fucU (GT409_06470).
D-Mannitol 1-phosphate <=> D-Fructose 6-phosphate. D-Mannitol 1-phosphate + NAD+ <=> D-Fructose 6-phosphate + NADH + H+ (R00758, EC 1.1.1.17). Catalysed by mannitol-1-phosphate 5-dehydrogenase: GT409_03330.

[Modules complete in this genome]
GDP-L-Fuc biosynthesis, GDP-Man => GDP-L-Fuc (M01016)
GDP-Man biosynthesis, Man => GDP-Man (M01015)
GDP-Man biosynthesis, Fru-6P => GDP-Man (M01000)
